# Gemin8
Organism: Rattus norvegicus (translated from human by orthology)
Evidence: text mining, prediction, high-throughput screens or automatic expansion of pathway diagrams; not curated as such by hand
Identifier: Q6AY77

Text-mined or predicted regulation:
- Transcription factors without a cited paper, each regulates transcription of Gemin8: A0A8I5ZMQ8, Fos, Foxa1, Foxp1, Mitf, Tfap2c [PAZAR, DoRothEA confidence D]; A6KCI3 [ReMap, DoRothEA confidence D]; Ets1 [JASPAR, PAZAR, DoRothEA confidence C]; Rad21 [ENCODE-proximal]